Triacylglycerol biosynthesis in Mycobacterium heckeshornense

Class: Glycerolipid metabolism. Proteins placed by automatic annotation (unreviewed entries).

Member: diacylglycerol O-acyltransferase (EC 2.3.1.20). Genes: MHEC_32090 (A0A2G8B467), MHEC_13110 (A0A2G8B703), MHEC_31000 (A0A2G8B776), tgs3 (MHEC_37130, A0A2G8B823), MHEC_34000 (A0A2G8BAH4), MHEC_17080 (A0A7R7GSI1), MHEC_19720 (A0A7R7GT14), MHEC_46210 (A0A7R7GY43)
  an acyl-CoA + a 1,2-diacyl-sn-glycerol = a triacyl-sn-glycerol + CoA [RHEA:10868]
